A KEGG organism pathway
Organism: Pseudaeromonas aegiceratis (Prokaryotes > Bacteria > other Gammaproteobacteria > Pseudaeromonas)
Projected from a reference pathway through KEGG orthologs, so not all of it need apply to this organism.

## Reaction sequence 1
1. UDP-glucose => UDP-glucuronate. UDP-glucose + H2O + 2 NAD+ <=> UDP-glucuronate + 2 NADH + 2 H+ (R00286, EC 1.1.1.22). Catalysed by UDPglucose 6-dehydrogenase: ABHF91_07665, ABHF91_11455.
2. UDP-glucuronate <=> UDP-D-galacturonate (R01385, EC 5.1.3.6). Catalysed by UDP-glucuronate 4-epimerase: ABHF91_00595.

## Further reactions
L-Ribulose 5-phosphate <=> D-Xylulose 5-phosphate (R05850, EC 5.1.3.4). Catalysed by L-ribulose-5-phosphate 4-epimerase: ABHF91_04835.

This pathway is Ascorbate and aldarate metabolism - Pseudaeromonas aegiceratis.
KEGG pathway pagi00053
Class: Metabolism > Carbohydrate metabolism

## Modules complete in this genome
UDP-GlcA/GalA biosynthesis, UDP-Glc => UDP-GlcA => UDP-GalA (M00999)
